# Protein translocation > mitochondrion > inner mitochondrion membrane TIM translocation system > phosphatase component Tim50

Organism: Triticum turgidum
Source: MapMan bin assignment (PLAZA 5.0)

Genes assigned to this bin (4):
TRITD3Bv1G175110, TRITD3Av1G192720, TRITD1Bv1G185220, TRITD1Av1G194480

Identifier: 23.2.3.7
Parent bin: Protein translocation > mitochondrion > inner mitochondrion membrane TIM translocation system
